pentose phosphate pathway

Organism: Arabidopsis halleri
Source: AhalleriCyc enzyme list, placed on PMN pathways by enzyme name (computationally predicted pathway/genome database)

Identifier: PENTOSE-P-PWY
Synonyms: pentose shunt; hexose monophosphate shunt; phosphogluconate pathway; superpathway of oxidative and non-oxidative branches of pentose phosphate pathway
Pathway class: Pentose Phosphate Pathways
Sub-pathways: pentose phosphate pathway (non-oxidative branch); pentose phosphate pathway (oxidative branch) I
Evidence in the reference record: computational

Summary (from the reference record of this pathway):
General Information: The pentose phosphate pathway is an alternative way of oxidizing glucose. This oxidation is coupled with NADPH synthesis. The pathway has two primary reaction sequences: the pentose phosphate pathway (oxidative branch) I and the pentose phosphate pathway (non-oxidative branch). In the former, β-D-glucose 6-phosphate is oxidized to D-ribulose 5-phosphate; this step is the source of reducing equivalents for biosynthesis reactions in the shape of NADPH. The subsequent non-oxidative portion represents a series of transaldolase and transketolase reactions, in which D-ribulose 5-phosphate is converted into β-D-fructofuranose 6-phosphate and D-glyceraldehyde 3-phosphate. As a result this pathway is a source of reducing power and is also important for the conversion of hexoses to pentoses. This pathway is usually understood to be cytosolic. However, it was shown in spinach that the complete set of pentose phosphate pathway enzymes could be found in the chloroplasts of leaf cells, whereas only enzymes covering the first two steps of the pathway could be found in the cytosol [PMID 12228497].

Steps:
[pentose phosphate pathway (oxidative branch) I]
1. D-glucopyranose 6-phosphate + NADP+ => 6-phospho D-glucono-1,5-lactone + NADPH + H+ (EC 1.1.1.49; GLU6PDEHYDROG-RXN)
   enzyme: NADP+-dependent glucose-6-phosphate dehydrogenase, encoded by Ah7G34670, Ah7G41300, Ah5G06020, Ah1G10150, Ah1G31020, Ah6G14040
2. 6-phospho D-glucono-1,5-lactone + H2O => H+ + D-gluconate 6-phosphate (EC 3.1.1.31; 6PGLUCONOLACT-RXN)
   enzyme: 6-phosphogluconolactonase, encoded by Ah6G26400, Ah6G26420, Ah1G15710, Ah5G18390, Ah5G18400
3. D-gluconate 6-phosphate + NADP+ => D-ribulose 5-phosphate + CO2 + NADPH (EC 1.1.1.44; RXN-9952)
   enzyme: 6-phosphogluconate dehydrogenase, decarboxylating, encoded by Ah3G06320, Ah7G42480, Ah2G00780
[pentose phosphate pathway (non-oxidative branch)]
4. D-ribulose 5-phosphate <=> D-xylulose 5-phosphate (EC 5.1.3.1; RIBULP3EPIM-RXN)
   enzyme: ribulose-phosphate 3-epimerase, encoded by Ah8G28270, Ah3G07810, Ah2G02070
5. D-ribulose 5-phosphate <=> D-ribose 5-phosphate (EC 5.3.1.6; RIB5PISOM-RXN)
   enzyme: ribose-5-phosphate isomerase, encoded by Ah2G22120, Ah3G03290, Ah3G03410, Ah8G05420
6. D-ribose 5-phosphate + D-xylulose 5-phosphate <=> D-sedoheptulose 7-phosphate + D-glyceraldehyde 3-phosphate (EC 2.2.1.1; 1TRANSKETO-RXN)
   enzyme: transketolase, encoded by Ah16U00160, Ah5G32220
   follows step 4
7. D-sedoheptulose 7-phosphate + D-glyceraldehyde 3-phosphate <=> β-D-fructofuranose 6-phosphate + D-erythrose 4-phosphate (EC 2.2.1.2; TRANSALDOL-RXN)
   enzyme: transaldolase, encoded by Ah1G13710, Ah5G32220, Ah6G14410
8. D-erythrose 4-phosphate + D-xylulose 5-phosphate <=> β-D-fructofuranose 6-phosphate + D-glyceraldehyde 3-phosphate (EC 2.2.1.1; 2TRANSKETO-RXN)
   enzyme: transketolase, encoded by Ah16U00160, Ah5G32220

Genes (25): Ah7G34670, Ah7G41300, Ah5G06020, Ah1G10150, Ah1G31020, Ah6G14040, Ah6G26400, Ah6G26420, Ah1G15710, Ah5G18390, Ah5G18400, Ah3G06320, Ah7G42480, Ah2G00780, Ah8G28270, Ah3G07810, Ah2G02070, Ah2G22120, Ah3G03290, Ah3G03410, Ah8G05420, Ah16U00160, Ah5G32220, Ah1G13710, Ah6G14410
